amino acid metabolism > synthesis > aromatic aa > phenylalanine > arogenate dehydratase / prephenate dehydratase
Eucalyptus grandis, MapMan bin assignment (MapMan 3, Phytozome 201)

Identifier: 13.1.6.3.1
Parent bin: amino acid metabolism > synthesis > aromatic aa > phenylalanine

Genes assigned to this bin (4):
- LOC104445701 (arogenate dehydratase/prephenate dehydratase 1, chloroplastic)
- XM_030625964.1
- LOC104435317 (arogenate dehydratase/prephenate dehydratase 1, chloroplastic)
- LOC104421693 (arogenate dehydratase/prephenate dehydratase 2, chloroplastic)
